Organism: Helianthus annuus
Source: MapMan bin assignment (PLAZA 5.0)

Genes assigned to this bin (1):
- HanXRQChr17g0562501

MapMan bin: Nutrient uptake > nitrogen assimilation > nitrate uptake system > signalling factor (NRG2)
Identifier: 25.1.2.2
Parent bin: Nutrient uptake > nitrogen assimilation > nitrate uptake system
